Tetrahydrofolate interconversion in Blastomonas ursincola

Class: One-carbon metabolism. Proteins placed by automatic annotation (unreviewed entries).

Member: glycine hydroxymethyltransferase (EC 2.1.2.1); D-alanine 2-hydroxymethyltransferase (EC 2.1.2.7). Genes: glyA (FG486_03525, A0A7V8RBZ6)
  (6R)-5,10-methylene-5,6,7,8-tetrahydrofolate + glycine + H2O = (6S)-5,6,7,8-tetrahydrofolate + L-serine [RHEA:15481]
  (6R)-5,10-methylene-5,6,7,8-tetrahydrofolate + D-alanine + H2O = 2-methylserine + (6S)-5,6,7,8-tetrahydrofolate [RHEA:10064]
Member: methylenetetrahydrofolate reductase (NADH) (EC 1.5.1.54); methylenetetrahydrofolate reductase [NAD(P)H] (EC 1.5.1.20). Genes: metF (FG486_08305, A0A7V8RDE2)
  (6S)-5-methyl-5,6,7,8-tetrahydrofolate + NAD(+) = (6R)-5,10-methylene-5,6,7,8-tetrahydrofolate + NADH + H(+) [RHEA:19821]
Member: formate--tetrahydrofolate ligase (EC 6.3.4.3). Genes: fhs (FG486_07445, A0A7V8U8L1)
  (6S)-5,6,7,8-tetrahydrofolate + formate + ATP = (6R)-10-formyltetrahydrofolate + ADP + phosphate [RHEA:20221]
Member: methylenetetrahydrofolate dehydrogenase (NADP(+)) (EC 1.5.1.5); methenyltetrahydrofolate cyclohydrolase (EC 3.5.4.9). Genes: folD (FG486_07560, A0A7V8RD32)
  (6R)-5,10-methylene-5,6,7,8-tetrahydrofolate + NADP(+) = (6R)-5,10-methenyltetrahydrofolate + NADPH [RHEA:22812]
  (6R)-5,10-methenyltetrahydrofolate + H2O = (6R)-10-formyltetrahydrofolate + H(+) [RHEA:23700]
